Pathway: Biosynthesis of various plant secondary metabolites - Treponema pedis
KEGG pathway tped00999
Organism: Treponema pedis (Prokaryotes > Bacteria > Spirochaetota > Treponema)
The steps and any description are KEGG's general ones. This genome's genes are matched to them by orthology.
Class: Metabolism > Biosynthesis of other secondary metabolites

Reactions:
  L-Methionine => S-Adenosyl-L-methionine. Orthophosphate + Diphosphate + S-Adenosyl-L-methionine <=> ATP + L-Methionine + H2O (R00177, EC 2.5.1.6). Catalysed by S-adenosylmethionine synthetase: metK (TPE_2729).
  cis-beta-D-Glucosyl-2-hydroxycinnamate => cis-2-Hydroxycinnamate. cis-beta-D-Glucosyl-2-hydroxycinnamate + H2O <=> cis-2-Hydroxycinnamate + D-Glucose (R04998, EC 3.2.1.21). Catalysed by beta-glucosidase: TPE_1945.
  3-Dehydroshikimate => 3,5-Dehydroshikimate. 3-Dehydroshikimate + NADP+ <=> 3,5-Dehydroshikimate + NADPH + H+ (R12885, EC 1.1.1.25). Catalysed by 3-dehydroquinate dehydratase / shikimate dehydrogenase: TPE_2019.
